Organism: Phaeovulum vinaykumarii. Proteins placed by automatic annotation (unreviewed entries).

Member: cytochrome-c oxidase (EC 7.1.1.9). Genes: SAMN05421795_102122 (A0A1N7KT09)
  4 Fe(II)-[cytochrome c] + O2 + 8 H(+)(in) = 4 Fe(III)-[cytochrome c] + 2 H2O + 4 H(+)(out) [RHEA:11436]
Other members. Genes: SAMN05421795_102125 (A0A1N7KSR3)

Pathway: oxidative phosphorylation (energy metabolism) in Phaeovulum vinaykumarii.
